MapMan bin: Cell wall organisation > lignin > monolignol biosynthesis > Cyt-P450 hydroxylase electron supply
Species: Schrenkiella parvula
Database: MapMan bin assignment (PLAZA 5.0)
Identifier: 21.6.1.10
Parent bin: Cell wall organisation > lignin > monolignol biosynthesis
Child terms with annotated genes: Cell wall organisation > lignin > monolignol biosynthesis > Cyt-P450 hydroxylase electron supply > NADPH:cytochrome P450 reductase (CPR) (3)

Cell wall organisation > lignin > monolignol biosynthesis > Cyt-P450 hydroxylase electron supply > NADPH:cytochrome P450 reductase (CPR) (3):
- Sp7g22520
- Sp7g22510
- Sp7g28090
